AGORA2 Enterococcus raffinosus ATCC 49464: Purine catabolism
Organism: Enterococcus raffinosus ATCC 49464
8 reactions and 11 genes.

1. 5aizc decarboxylase (5AIZCDC), EC 4.1.1.21
   5-amino-1-(5-phospho-D-ribosyl)imidazole-4-carboxylate + proton => 5-amino-1-(5-phospho-D-ribosyl)imidazole + Carbon dioxide  (cytosol)
   Genes: (UAK_RS08080 and UAK_RS08075) or UAK_RS08075 or UAK_RS08080

2. adenosine hydrolase (ADNUC), EC 3.2.2.8
   Adenosine + Water => Adenine + D-ribose  (cytosol)
   Genes: UAK_RS03715 or UAK_RS06995 or UAK_RS02090 or UAK_RS18935

3. Purine-Nucleoside Phosphorylase (Deoxyadenosine) (PUNP2), EC 2.4.2.1
   2-deoxyadenosine + hydrogenphosphate <=> 2-Deoxy-D-ribose 1-phosphate + Adenine  (cytosol)
   Genes: UAK_RS09835 or UAK_RS09830 or UAK_RS14150

4. Purine-Nucleoside Phosphorylase (Deoxyguanosine) (PUNP4), EC 2.4.2.1, 2.4.2.4
   Deoxyguanosine + hydrogenphosphate <=> 2-Deoxy-D-ribose 1-phosphate + Guanine  (cytosol)
   Genes: UAK_RS09835 or UAK_RS14150 or UAK_RS09830

5. Purine-Nucleoside Phosphorylase (Deoxyinosine) (PUNP6), EC 2.4.2.1, 2.4.2.4
   Deoxyinosine + hydrogenphosphate <=> 2-Deoxy-D-ribose 1-phosphate + Hypoxanthine  (cytosol)
   Genes: UAK_RS14150 or UAK_RS09830 or UAK_RS09835

6. Purine-Nucleoside Phosphorylase (Inosine) (PUNP5), EC 2.4.2.1, 2.4.2.15
   Inosine + hydrogenphosphate <=> Hypoxanthine + alpha-D-Ribose 1-phosphate  (cytosol)
   Genes: UAK_RS09835 or UAK_RS14150 or UAK_RS09830

7. Purine-Nucleoside Phosphorylase (Guanosine) (PUNP3), EC 2.4.2.1, 2.4.2.15
   Guanosine + hydrogenphosphate <=> Guanine + alpha-D-Ribose 1-phosphate  (cytosol)
   Genes: UAK_RS14150 or UAK_RS09830 or UAK_RS09835

8. Xanthine phosphoribosyltransferase, reversible (XPPTr), EC 2.4.2.22, 2.4.2.8
   Diphosphate + Xanthosine 5-phosphate <=> 5-Phospho-alpha-D-ribose 1-diphosphate + Xanthine  (cytosol)
   Genes: UAK_RS10290 or UAK_RS08090

Genes: UAK_RS08080, UAK_RS08075, UAK_RS03715, UAK_RS06995, UAK_RS02090, UAK_RS18935, UAK_RS09835, UAK_RS09830, UAK_RS14150, UAK_RS10290, UAK_RS08090